# 949750 targets

Organism: Arabidopsis lyrata
Source: PlantRegMap
Method: promoter motif matches that lie in conserved elements or pass the FunTFBS conservation filter

Targets with a functional binding site (FunTFBS) (43):
947019, 331550, 483473, 482372, 483135, 909840, 474388, 940606, 481886, 487656, 482183, 946262, 496922, 933710, 904239, 926190, 943869, 476038, 314037, 471171, 933228, 480865, 496518, 333508, 488447,
473159, 339138, 481805, 474539, 336050, 335919, 944743, 901661, 472983, 951922, 483324, 494045, 496924, 936169, 930151, 935283, 951818, 926394

Targets with a motif in a conserved element (233):
950041 480003 490436 936457 486783 491111 483148 470446 496269 478742 320281 488789 496659 941202 494600 945689 331786 475810 919625 490508 922127 944778 496492 927007 945969
482011 491646 920522 944275 478286 940745 473574 906360 472972 359035 945946 927290 932873 325400 949209 921003 919721 934100 931437 494534 471202 491382 473785 312922 484195
472744 926315 930748 470417 890595 928336 918727 944354 923155 477850 939482 489289 945441 943609 488152 485066 897524 488891 490872 921531 488090 912012 487481 492869 928240
323719 312599 938592 950130 325490 473075 895579 496979 487703 471398 932872 311551 496224 471063 951371 912598 925638 949937 482933 481885 492871 471905 474545 952468 473074
951370 932059 904814 907478 899620 484011 478749 496546 317848 944342 930655 888078 489994 915377 930439 935009 933944 893821 492274 480174 922876 926472 950087 938484 477198
485482 472743 476352 923635 891234 488757 946724 943606 483149 328874 479722 900094 475932 313371 481185 482315 941150 939860 927285 890214 927169 939941 936451 929301 488513
472463 477932 927146 325857 473256 490495 939329 479495 920458 319438 497083 904586 353917 316389 488878 478948 358729 472093 945300 932019 927902 495917 909505 490509 916896
480508 491877 939900 483092 487751 345344 495409 479215 472042 486924 929257 488176 489192 471877 497270 495700 917563 919585 489353 940670 951853 489848 908599 492298 913866
942945 950270 491159 943791 476131 926473 902253 929889 476529 490126 930916 918728 945215 478122 922639 479647 928882 355453 488759 941855 923649 489818 919164 928964 493416
917049 480683 901965 936415 479182 478408 890839 949390
